Organism: Gossypium raimondii
Source: PlantRegMap (part 1 of 2)
Method: promoter scan with the factor's binding motif, no further support

Genes with the motif in their promoter (2417):
Gorai.001G003600 Gorai.001G008400 Gorai.001G009300 Gorai.001G009500 Gorai.001G009800 Gorai.001G010300 Gorai.001G010500 Gorai.001G011300 Gorai.001G011900 Gorai.001G013000 Gorai.001G016000 Gorai.001G017300 Gorai.001G019200 Gorai.001G020000 Gorai.001G026500 Gorai.001G026600 Gorai.001G027600 Gorai.001G027700 Gorai.001G029800 Gorai.001G033000 Gorai.001G033700 Gorai.001G034500 Gorai.001G034700 Gorai.001G036300 Gorai.001G037800
Gorai.001G038700 Gorai.001G038800 Gorai.001G039500 Gorai.001G045600 Gorai.001G045700 Gorai.001G048500 Gorai.001G050400 Gorai.001G050800 Gorai.001G052700 Gorai.001G053000 Gorai.001G053400 Gorai.001G058500 Gorai.001G059600 Gorai.001G062000 Gorai.001G062300 Gorai.001G064600 Gorai.001G067700 Gorai.001G068300 Gorai.001G068700 Gorai.001G069700 Gorai.001G070300 Gorai.001G070700 Gorai.001G070800 Gorai.001G071800 Gorai.001G072000
Gorai.001G072200 Gorai.001G072700 Gorai.001G074300 Gorai.001G074900 Gorai.001G078300 Gorai.001G080400 Gorai.001G082500 Gorai.001G082600 Gorai.001G084200 Gorai.001G085300 Gorai.001G089200 Gorai.001G089300 Gorai.001G091100 Gorai.001G092000 Gorai.001G093100 Gorai.001G095200 Gorai.001G095600 Gorai.001G098300 Gorai.001G100300 Gorai.001G101100 Gorai.001G102000 Gorai.001G103400 Gorai.001G103500 Gorai.001G106800 Gorai.001G107000
Gorai.001G108600 Gorai.001G111400 Gorai.001G112200 Gorai.001G112500 Gorai.001G112600 Gorai.001G115600 Gorai.001G117000 Gorai.001G121000 Gorai.001G122200 Gorai.001G124000 Gorai.001G124700 Gorai.001G126700 Gorai.001G127100 Gorai.001G129700 Gorai.001G130500 Gorai.001G132400 Gorai.001G133600 Gorai.001G134600 Gorai.001G136900 Gorai.001G139200 Gorai.001G140100 Gorai.001G141000 Gorai.001G144000 Gorai.001G145700 Gorai.001G147400
Gorai.001G147900 Gorai.001G148700 Gorai.001G151000 Gorai.001G153700 Gorai.001G155000 Gorai.001G156300 Gorai.001G156900 Gorai.001G157000 Gorai.001G158500 Gorai.001G158700 Gorai.001G168900 Gorai.001G170700 Gorai.001G175100 Gorai.001G175400 Gorai.001G176500 Gorai.001G177500 Gorai.001G177700 Gorai.001G179500 Gorai.001G180900 Gorai.001G181400 Gorai.001G181500 Gorai.001G184600 Gorai.001G185500 Gorai.001G187000 Gorai.001G188100
Gorai.001G190100 Gorai.001G191000 Gorai.001G191200 Gorai.001G193700 Gorai.001G198100 Gorai.001G198900 Gorai.001G201800 Gorai.001G203900 Gorai.001G204500 Gorai.001G206500 Gorai.001G207100 Gorai.001G211000 Gorai.001G213300 Gorai.001G216500 Gorai.001G216900 Gorai.001G219800 Gorai.001G219900 Gorai.001G220600 Gorai.001G221100 Gorai.001G222000 Gorai.001G222300 Gorai.001G229400 Gorai.001G229800 Gorai.001G230900 Gorai.001G231200
Gorai.001G232500 Gorai.001G235800 Gorai.001G236600 Gorai.001G238200 Gorai.001G238600 Gorai.001G239600 Gorai.001G240000 Gorai.001G240900 Gorai.001G242100 Gorai.001G242800 Gorai.001G243900 Gorai.001G244400 Gorai.001G248900 Gorai.001G249600 Gorai.001G249700 Gorai.001G254300 Gorai.001G255300 Gorai.001G256000 Gorai.001G258800 Gorai.001G259400 Gorai.001G260200 Gorai.001G262300 Gorai.001G262500 Gorai.001G264200 Gorai.001G265300
Gorai.001G267200 Gorai.001G267500 Gorai.001G269100 Gorai.001G271600 Gorai.001G272000 Gorai.001G273500 Gorai.001G274600 Gorai.001G275000 Gorai.002G007100 Gorai.002G008300 Gorai.002G011800 Gorai.002G014700 Gorai.002G015500 Gorai.002G017000 Gorai.002G020700 Gorai.002G021500 Gorai.002G023000 Gorai.002G024700 Gorai.002G025500 Gorai.002G026800 Gorai.002G027000 Gorai.002G029000 Gorai.002G029900 Gorai.002G030200 Gorai.002G032900
Gorai.002G039500 Gorai.002G040300 Gorai.002G040600 Gorai.002G043800 Gorai.002G046000 Gorai.002G047200 Gorai.002G048400 Gorai.002G052400 Gorai.002G053400 Gorai.002G054300 Gorai.002G054400 Gorai.002G057500 Gorai.002G058500 Gorai.002G060000 Gorai.002G066400 Gorai.002G067900 Gorai.002G068400 Gorai.002G068900 Gorai.002G069000 Gorai.002G070200 Gorai.002G073700 Gorai.002G073800 Gorai.002G074200 Gorai.002G074400 Gorai.002G075700
Gorai.002G075800 Gorai.002G076600 Gorai.002G078800 Gorai.002G080700 Gorai.002G081300 Gorai.002G082200 Gorai.002G082500 Gorai.002G083100 Gorai.002G083700 Gorai.002G085500 Gorai.002G087400 Gorai.002G088100 Gorai.002G088300 Gorai.002G091000 Gorai.002G092300 Gorai.002G093700 Gorai.002G094300 Gorai.002G094600 Gorai.002G095400 Gorai.002G096500 Gorai.002G099100 Gorai.002G100400 Gorai.002G101100 Gorai.002G103100 Gorai.002G105900
Gorai.002G111600 Gorai.002G114300 Gorai.002G118200 Gorai.002G119100 Gorai.002G119500 Gorai.002G120600 Gorai.002G123500 Gorai.002G124400 Gorai.002G124500 Gorai.002G125100 Gorai.002G127900 Gorai.002G129700 Gorai.002G132100 Gorai.002G132400 Gorai.002G132500 Gorai.002G132800 Gorai.002G134900 Gorai.002G135100 Gorai.002G137000 Gorai.002G137100 Gorai.002G137300 Gorai.002G138000 Gorai.002G139200 Gorai.002G143500 Gorai.002G143900
Gorai.002G144900 Gorai.002G147800 Gorai.002G153000 Gorai.002G153700 Gorai.002G155100 Gorai.002G156800 Gorai.002G157200 Gorai.002G158300 Gorai.002G160000 Gorai.002G162200 Gorai.002G164000 Gorai.002G164100 Gorai.002G166300 Gorai.002G166700 Gorai.002G167700 Gorai.002G168700 Gorai.002G171700 Gorai.002G174100 Gorai.002G174600 Gorai.002G175700 Gorai.002G176000 Gorai.002G176100 Gorai.002G181900 Gorai.002G182000 Gorai.002G183500
Gorai.002G183700 Gorai.002G187200 Gorai.002G189900 Gorai.002G190000 Gorai.002G192900 Gorai.002G195000 Gorai.002G195300 Gorai.002G195800 Gorai.002G198200 Gorai.002G198600 Gorai.002G198900 Gorai.002G202100 Gorai.002G203200 Gorai.002G203400 Gorai.002G207300 Gorai.002G211400 Gorai.002G212600 Gorai.002G214100 Gorai.002G216900 Gorai.002G218000 Gorai.002G218600 Gorai.002G220300 Gorai.002G220400 Gorai.002G223900 Gorai.002G225000
Gorai.002G225200 Gorai.002G225700 Gorai.002G226000 Gorai.002G226700 Gorai.002G228100 Gorai.002G228500 Gorai.002G230900 Gorai.002G233800 Gorai.002G235100 Gorai.002G236100 Gorai.002G239400 Gorai.002G239500 Gorai.002G245300 Gorai.002G248300 Gorai.002G248700 Gorai.002G248800 Gorai.002G249100 Gorai.002G249400 Gorai.002G252000 Gorai.002G252200 Gorai.002G253800 Gorai.002G254300 Gorai.002G254700 Gorai.002G254800 Gorai.002G256300
Gorai.002G260600 Gorai.002G265300 Gorai.002G268400 Gorai.003G004500 Gorai.003G005200 Gorai.003G007300 Gorai.003G008300 Gorai.003G008500 Gorai.003G009400 Gorai.003G011900 Gorai.003G013500 Gorai.003G013600 Gorai.003G014800 Gorai.003G015000 Gorai.003G015100 Gorai.003G015800 Gorai.003G018100 Gorai.003G019100 Gorai.003G019700 Gorai.003G021000 Gorai.003G022900 Gorai.003G025500 Gorai.003G026200 Gorai.003G026700 Gorai.003G027800
Gorai.003G028500 Gorai.003G028700 Gorai.003G030500 Gorai.003G033100 Gorai.003G036200 Gorai.003G037400 Gorai.003G038200 Gorai.003G038300 Gorai.003G044700 Gorai.003G046300 Gorai.003G047500 Gorai.003G047600 Gorai.003G053200 Gorai.003G056400 Gorai.003G058100 Gorai.003G058400 Gorai.003G059300 Gorai.003G060900 Gorai.003G062200 Gorai.003G062400 Gorai.003G064400 Gorai.003G065700 Gorai.003G066400 Gorai.003G067800 Gorai.003G068000
Gorai.003G070100 Gorai.003G071500 Gorai.003G071800 Gorai.003G073100 Gorai.003G074600 Gorai.003G075800 Gorai.003G078800 Gorai.003G081600 Gorai.003G082600 Gorai.003G084200 Gorai.003G085200 Gorai.003G085800 Gorai.003G086000 Gorai.003G086300 Gorai.003G091300 Gorai.003G093100 Gorai.003G095400 Gorai.003G096100 Gorai.003G097600 Gorai.003G098300 Gorai.003G099300 Gorai.003G100200 Gorai.003G100500 Gorai.003G100700 Gorai.003G100800
Gorai.003G102300 Gorai.003G103100 Gorai.003G108100 Gorai.003G109200 Gorai.003G110800 Gorai.003G112300 Gorai.003G113300 Gorai.003G113800 Gorai.003G114400 Gorai.003G117600 Gorai.003G120400 Gorai.003G121300 Gorai.003G121800 Gorai.003G123800 Gorai.003G124000 Gorai.003G126900 Gorai.003G128400 Gorai.003G129200 Gorai.003G129400 Gorai.003G130900 Gorai.003G131600 Gorai.003G135000 Gorai.003G135100 Gorai.003G135400 Gorai.003G138700
Gorai.003G142700 Gorai.003G143800 Gorai.003G146500 Gorai.003G147900 Gorai.003G149000 Gorai.003G149100 Gorai.003G151100 Gorai.003G155600 Gorai.003G155700 Gorai.003G157900 Gorai.003G159300 Gorai.003G162100 Gorai.003G162400 Gorai.003G163900 Gorai.003G166800 Gorai.003G167800 Gorai.003G170600 Gorai.003G172700 Gorai.003G176600 Gorai.003G177400 Gorai.003G178800 Gorai.003G178900 Gorai.003G186500 Gorai.003G186600 Gorai.003G186900
Gorai.004G002200 Gorai.004G003900 Gorai.004G004600 Gorai.004G004700 Gorai.004G006700 Gorai.004G007000 Gorai.004G007100 Gorai.004G007900 Gorai.004G008400 Gorai.004G009700 Gorai.004G010000 Gorai.004G010100 Gorai.004G014000 Gorai.004G015300 Gorai.004G018000 Gorai.004G018100 Gorai.004G018400 Gorai.004G020100 Gorai.004G020600 Gorai.004G020800 Gorai.004G021100 Gorai.004G022300 Gorai.004G025300 Gorai.004G028200 Gorai.004G030000
Gorai.004G030300 Gorai.004G030800 Gorai.004G030900 Gorai.004G031000 Gorai.004G031300 Gorai.004G032400 Gorai.004G032600 Gorai.004G032700 Gorai.004G035200 Gorai.004G040600 Gorai.004G041800 Gorai.004G046200 Gorai.004G046300 Gorai.004G047200 Gorai.004G049400 Gorai.004G049800 Gorai.004G052100 Gorai.004G054300 Gorai.004G056900 Gorai.004G058100 Gorai.004G058300 Gorai.004G058500 Gorai.004G059600 Gorai.004G059800 Gorai.004G060000
Gorai.004G060600 Gorai.004G061300 Gorai.004G065600 Gorai.004G067600 Gorai.004G067900 Gorai.004G068000 Gorai.004G068900 Gorai.004G069600 Gorai.004G069800 Gorai.004G070800 Gorai.004G071700 Gorai.004G075500 Gorai.004G076500 Gorai.004G077100 Gorai.004G077300 Gorai.004G077600 Gorai.004G078400 Gorai.004G079200 Gorai.004G081000 Gorai.004G083800 Gorai.004G084600 Gorai.004G085000 Gorai.004G092000 Gorai.004G092800 Gorai.004G094900
Gorai.004G096400 Gorai.004G096800 Gorai.004G097200 Gorai.004G097300 Gorai.004G097700 Gorai.004G098000 Gorai.004G100900 Gorai.004G101000 Gorai.004G101800 Gorai.004G105500 Gorai.004G106400 Gorai.004G106700 Gorai.004G106800 Gorai.004G107400 Gorai.004G107600 Gorai.004G107900 Gorai.004G109400 Gorai.004G109500 Gorai.004G110800 Gorai.004G113100 Gorai.004G114100 Gorai.004G114300 Gorai.004G115200 Gorai.004G115300 Gorai.004G115800
Gorai.004G117000 Gorai.004G117400 Gorai.004G118600 Gorai.004G121400 Gorai.004G122300 Gorai.004G124500 Gorai.004G125000 Gorai.004G126200 Gorai.004G126400 Gorai.004G128700 Gorai.004G132700 Gorai.004G133400 Gorai.004G139400 Gorai.004G143600 Gorai.004G147500 Gorai.004G149900 Gorai.004G153100 Gorai.004G154400 Gorai.004G154600 Gorai.004G156500 Gorai.004G160600 Gorai.004G161200 Gorai.004G163100 Gorai.004G164600 Gorai.004G165600
Gorai.004G166100 Gorai.004G167400 Gorai.004G168200 Gorai.004G170600 Gorai.004G173900 Gorai.004G175600 Gorai.004G177700 Gorai.004G178600 Gorai.004G178700 Gorai.004G183200 Gorai.004G183400 Gorai.004G186200 Gorai.004G186400 Gorai.004G190900 Gorai.004G193300 Gorai.004G193700 Gorai.004G194500 Gorai.004G196800 Gorai.004G197800 Gorai.004G202800 Gorai.004G203900 Gorai.004G206000 Gorai.004G208800 Gorai.004G210600 Gorai.004G210700
Gorai.004G217400 Gorai.004G218200 Gorai.004G220200 Gorai.004G220800 Gorai.004G226200 Gorai.004G226900 Gorai.004G233400 Gorai.004G234300 Gorai.004G235500 Gorai.004G237600 Gorai.004G238100 Gorai.004G239500 Gorai.004G241400 Gorai.004G241500 Gorai.004G244200 Gorai.004G245000 Gorai.004G245400 Gorai.004G245600 Gorai.004G246800 Gorai.004G250100 Gorai.004G252000 Gorai.004G253200 Gorai.004G253900 Gorai.004G255100 Gorai.004G255200
Gorai.004G257200 Gorai.004G260700 Gorai.004G262000 Gorai.004G263200 Gorai.004G263700 Gorai.004G263800 Gorai.004G265200 Gorai.004G266000 Gorai.004G267100 Gorai.004G267800 Gorai.004G271600 Gorai.004G272500 Gorai.004G273300 Gorai.004G275500 Gorai.004G278200 Gorai.004G280300 Gorai.004G280600 Gorai.004G283200 Gorai.004G285200 Gorai.004G286800 Gorai.004G290500 Gorai.004G292800 Gorai.005G001500 Gorai.005G004000 Gorai.005G005400
Gorai.005G006300 Gorai.005G006500 Gorai.005G008900 Gorai.005G009100 Gorai.005G016700 Gorai.005G020700 Gorai.005G025100 Gorai.005G028300 Gorai.005G033500 Gorai.005G033900 Gorai.005G036200 Gorai.005G038200 Gorai.005G038300 Gorai.005G039200 Gorai.005G040400 Gorai.005G040600 Gorai.005G042900 Gorai.005G043200 Gorai.005G045100 Gorai.005G048800 Gorai.005G049300 Gorai.005G052400 Gorai.005G053800 Gorai.005G054000 Gorai.005G057000
Gorai.005G058500 Gorai.005G059600 Gorai.005G060800 Gorai.005G061300 Gorai.005G061500 Gorai.005G061700 Gorai.005G065600 Gorai.005G065800 Gorai.005G066600 Gorai.005G073700 Gorai.005G075700 Gorai.005G077100 Gorai.005G077800 Gorai.005G078500 Gorai.005G079200 Gorai.005G079400 Gorai.005G082700 Gorai.005G082800 Gorai.005G084400 Gorai.005G084600 Gorai.005G084700 Gorai.005G085400 Gorai.005G087000 Gorai.005G087300 Gorai.005G088800
Gorai.005G089400 Gorai.005G091700 Gorai.005G093100 Gorai.005G093700 Gorai.005G094600 Gorai.005G096000 Gorai.005G101000 Gorai.005G101100 Gorai.005G101400 Gorai.005G102400 Gorai.005G106000 Gorai.005G107100 Gorai.005G107200 Gorai.005G109900 Gorai.005G110100 Gorai.005G111800 Gorai.005G112400 Gorai.005G113000 Gorai.005G113500 Gorai.005G114600 Gorai.005G115800 Gorai.005G117800 Gorai.005G118600 Gorai.005G121700 Gorai.005G125000
Gorai.005G126700 Gorai.005G127300 Gorai.005G129500 Gorai.005G129700 Gorai.005G130200 Gorai.005G130900 Gorai.005G132500 Gorai.005G134400 Gorai.005G136200 Gorai.005G136800 Gorai.005G139000 Gorai.005G141800 Gorai.005G142300 Gorai.005G142900 Gorai.005G147300 Gorai.005G147500 Gorai.005G148100 Gorai.005G150000 Gorai.005G151200 Gorai.005G152400 Gorai.005G157200 Gorai.005G159500 Gorai.005G159700 Gorai.005G159900 Gorai.005G161000
Gorai.005G163700 Gorai.005G164300 Gorai.005G165100 Gorai.005G167200 Gorai.005G167400 Gorai.005G168500 Gorai.005G169000 Gorai.005G169800 Gorai.005G172100 Gorai.005G175000 Gorai.005G175700 Gorai.005G175900 Gorai.005G176600 Gorai.005G177200 Gorai.005G178700 Gorai.005G178800 Gorai.005G180700 Gorai.005G181100 Gorai.005G181700 Gorai.005G182600 Gorai.005G183200 Gorai.005G183300 Gorai.005G185200 Gorai.005G186200 Gorai.005G188700
Gorai.005G191700 Gorai.005G192300 Gorai.005G193000 Gorai.005G196900 Gorai.005G198400 Gorai.005G200600 Gorai.005G201300 Gorai.005G202000 Gorai.005G203800 Gorai.005G204700 Gorai.005G207500 Gorai.005G208300 Gorai.005G209100 Gorai.005G211200 Gorai.005G211500 Gorai.005G211700 Gorai.005G212400 Gorai.005G212600 Gorai.005G217400 Gorai.005G220700 Gorai.005G227800 Gorai.005G230300 Gorai.005G230500 Gorai.005G230800 Gorai.005G231000
Gorai.005G231300 Gorai.005G231600 Gorai.005G234900 Gorai.005G237500 Gorai.005G237700 Gorai.005G240400 Gorai.005G240700 Gorai.005G242000 Gorai.005G243000 Gorai.005G244800 Gorai.005G245600 Gorai.005G246500 Gorai.005G247000 Gorai.005G253600 Gorai.005G253800 Gorai.005G255500 Gorai.005G255600 Gorai.005G257200 Gorai.005G258300 Gorai.005G262000 Gorai.005G262500 Gorai.005G262600 Gorai.005G265200 Gorai.005G266400 Gorai.005G267200
Gorai.005G268800 Gorai.006G000200 Gorai.006G000400 Gorai.006G003100 Gorai.006G007900 Gorai.006G008100 Gorai.006G008800 Gorai.006G010000 Gorai.006G012100 Gorai.006G017400 Gorai.006G020500 Gorai.006G021400 Gorai.006G023800 Gorai.006G024900 Gorai.006G028100 Gorai.006G029500 Gorai.006G029600 Gorai.006G031300 Gorai.006G031600 Gorai.006G031700 Gorai.006G032200 Gorai.006G032600 Gorai.006G037200 Gorai.006G039600 Gorai.006G043600
Gorai.006G046100 Gorai.006G046800 Gorai.006G047900 Gorai.006G049400 Gorai.006G053000 Gorai.006G055800 Gorai.006G057100 Gorai.006G060400 Gorai.006G066700 Gorai.006G066800 Gorai.006G071200 Gorai.006G072300 Gorai.006G073400 Gorai.006G074800 Gorai.006G075500 Gorai.006G076400 Gorai.006G076500 Gorai.006G079300 Gorai.006G080700 Gorai.006G085400 Gorai.006G087400 Gorai.006G087500 Gorai.006G088000 Gorai.006G089900 Gorai.006G094000
Gorai.006G094900 Gorai.006G098200 Gorai.006G099100 Gorai.006G101100 Gorai.006G101400 Gorai.006G102100 Gorai.006G103800 Gorai.006G104400 Gorai.006G104500 Gorai.006G105400 Gorai.006G105700 Gorai.006G105800 Gorai.006G107300 Gorai.006G113400 Gorai.006G113700 Gorai.006G114900 Gorai.006G115100 Gorai.006G119100 Gorai.006G120500 Gorai.006G122000 Gorai.006G129000 Gorai.006G129500 Gorai.006G130300 Gorai.006G130400 Gorai.006G134200
Gorai.006G134300 Gorai.006G134900 Gorai.006G136300 Gorai.006G136500 Gorai.006G138100 Gorai.006G139100 Gorai.006G140600 Gorai.006G142500 Gorai.006G144000 Gorai.006G144400 Gorai.006G146300 Gorai.006G147900 Gorai.006G148800 Gorai.006G149900 Gorai.006G150300 Gorai.006G154400 Gorai.006G156200 Gorai.006G156800 Gorai.006G157500 Gorai.006G157900 Gorai.006G158400 Gorai.006G159500 Gorai.006G159700 Gorai.006G159900 Gorai.006G160300
Gorai.006G162300 Gorai.006G162700 Gorai.006G164200 Gorai.006G164500 Gorai.006G167500 Gorai.006G170200 Gorai.006G171200 Gorai.006G171600 Gorai.006G174000 Gorai.006G174700 Gorai.006G175400 Gorai.006G176200 Gorai.006G177800 Gorai.006G177900 Gorai.006G179800 Gorai.006G180400 Gorai.006G181800 Gorai.006G181900 Gorai.006G183300 Gorai.006G183700 Gorai.006G183800 Gorai.006G184700 Gorai.006G187600 Gorai.006G187700 Gorai.006G188200
Gorai.006G194400 Gorai.006G194500 Gorai.006G195500 Gorai.006G196200 Gorai.006G198300 Gorai.006G198500 Gorai.006G200400 Gorai.006G200500 Gorai.006G201000 Gorai.006G201200 Gorai.006G201400 Gorai.006G201600 Gorai.006G202700 Gorai.006G204900 Gorai.006G207400 Gorai.006G207500 Gorai.006G209400 Gorai.006G209700 Gorai.006G209900 Gorai.006G210300 Gorai.006G210900 Gorai.006G211600 Gorai.006G213100 Gorai.006G217400 Gorai.006G217500
Gorai.006G219800 Gorai.006G220400 Gorai.006G222500 Gorai.006G226300 Gorai.006G232600 Gorai.006G233600 Gorai.006G234900 Gorai.006G237700 Gorai.006G239000 Gorai.006G242300 Gorai.006G242600 Gorai.006G244400 Gorai.006G244800 Gorai.006G246800 Gorai.006G253100 Gorai.006G255900 Gorai.006G258200 Gorai.006G260000 Gorai.006G261400 Gorai.006G264200 Gorai.006G265300 Gorai.006G267800 Gorai.006G268000 Gorai.006G272700 Gorai.006G273500
Gorai.006G273800 Gorai.007G002700 Gorai.007G005400 Gorai.007G005900 Gorai.007G006300 Gorai.007G007100 Gorai.007G007900 Gorai.007G010100 Gorai.007G010200 Gorai.007G010600 Gorai.007G011400 Gorai.007G011900 Gorai.007G012600 Gorai.007G013200 Gorai.007G014200 Gorai.007G014900 Gorai.007G015400 Gorai.007G016800 Gorai.007G016900 Gorai.007G017100 Gorai.007G017600 Gorai.007G018400 Gorai.007G019100 Gorai.007G020600 Gorai.007G021400
Gorai.007G021600 Gorai.007G022800 Gorai.007G026700 Gorai.007G028400 Gorai.007G028800 Gorai.007G029600 Gorai.007G033000 Gorai.007G033100 Gorai.007G033900 Gorai.007G034000 Gorai.007G035300 Gorai.007G037800 Gorai.007G038100 Gorai.007G038600 Gorai.007G043100 Gorai.007G044600 Gorai.007G046900 Gorai.007G047300 Gorai.007G047400 Gorai.007G048300 Gorai.007G048500 Gorai.007G049000 Gorai.007G050600 Gorai.007G050800 Gorai.007G051600
Gorai.007G053900 Gorai.007G056900 Gorai.007G057100 Gorai.007G058800 Gorai.007G059900 Gorai.007G060600 Gorai.007G068200 Gorai.007G069200 Gorai.007G069500 Gorai.007G072300 Gorai.007G073300 Gorai.007G075200 Gorai.007G075900 Gorai.007G076700 Gorai.007G077200 Gorai.007G078500 Gorai.007G081400 Gorai.007G082800 Gorai.007G083900 Gorai.007G086400 Gorai.007G088200 Gorai.007G088700 Gorai.007G092400 Gorai.007G095200 Gorai.007G096700
Gorai.007G097000 Gorai.007G100200 Gorai.007G100500 Gorai.007G100900 Gorai.007G101700 Gorai.007G103700 Gorai.007G104000 Gorai.007G105500 Gorai.007G105700 Gorai.007G106300 Gorai.007G106400 Gorai.007G107600 Gorai.007G108600 Gorai.007G109000 Gorai.007G109400 Gorai.007G113000 Gorai.007G113500 Gorai.007G113900 Gorai.007G116900 Gorai.007G117000 Gorai.007G117200 Gorai.007G117700 Gorai.007G118500 Gorai.007G122700 Gorai.007G123000
Gorai.007G123500 Gorai.007G131000 Gorai.007G133500 Gorai.007G135300 Gorai.007G137300 Gorai.007G138000 Gorai.007G138800 Gorai.007G139400 Gorai.007G140000 Gorai.007G145800 Gorai.007G148500 Gorai.007G149700 Gorai.007G150100 Gorai.007G151700 Gorai.007G152300 Gorai.007G152500 Gorai.007G152600 Gorai.007G153900 Gorai.007G154000 Gorai.007G154800 Gorai.007G156000 Gorai.007G156200 Gorai.007G156700 Gorai.007G157200 Gorai.007G158200
Gorai.007G158900 Gorai.007G160300 Gorai.007G164700 Gorai.007G165900 Gorai.007G166100 Gorai.007G169100 Gorai.007G169600 Gorai.007G169700 Gorai.007G171300 Gorai.007G173100 Gorai.007G173700 Gorai.007G177000 Gorai.007G179700 Gorai.007G181300 Gorai.007G181800 Gorai.007G182200 Gorai.007G183800 Gorai.007G188800 Gorai.007G189800 Gorai.007G190200 Gorai.007G191700 Gorai.007G192000 Gorai.007G193600 Gorai.007G195700 Gorai.007G196000
Gorai.007G196300 Gorai.007G198900 Gorai.007G200900 Gorai.007G201900 Gorai.007G203400 Gorai.007G204400 Gorai.007G205500 Gorai.007G205700 Gorai.007G208000 Gorai.007G208800 Gorai.007G210700 Gorai.007G213500 Gorai.007G215500 Gorai.007G217700 Gorai.007G219000 Gorai.007G219500 Gorai.007G220700 Gorai.007G225800 Gorai.007G232900 Gorai.007G233500 Gorai.007G233600 Gorai.007G235100 Gorai.007G240600 Gorai.007G240800 Gorai.007G241600
Gorai.007G244500 Gorai.007G244900 Gorai.007G246200 Gorai.007G247500 Gorai.007G252500 Gorai.007G255700 Gorai.007G256300 Gorai.007G256800 Gorai.007G258400 Gorai.007G259700 Gorai.007G261400 Gorai.007G261500 Gorai.007G263300 Gorai.007G263800 Gorai.007G265600 Gorai.007G267200 Gorai.007G267900 Gorai.007G275800 Gorai.007G279300 Gorai.007G283000 Gorai.007G284700 Gorai.007G285800 Gorai.007G286200 Gorai.007G286300 Gorai.007G289600

Regulon: Gorai.008G123200 targets
